Valine, leucine, and isoleucine metabolism in Leptospira biflexa serovar Patoc strain Patoc 1 Paris
Subsystem of EMBL GEMs Leptospira biflexa serovar Patoc strain Patoc 1 Paris, a genome-scale metabolic model of Leptospira biflexa serovar Patoc strain Patoc 1 Paris. It holds 19 reactions and 18 genes.
The model file names no subsystems; reactions are grouped by the subsystem or pathway that their identifiers have in BiGG, VMH, KEGG or MetaCyc, so a group may be only a fragment of its pathway.

- H2O + (S)-3-Hydroxyisobutyryl-CoA → CoA + H+ + 3-Hydroxy-2-methylpropanoate in the cytosol. 3-hydroxyisobutyryl-CoA hydrolase (EC 3.1.2.4), encoded by WP_012387879.1.
- O2 + 2 Isobutyryl-CoA → 2 H2O + 2 2-Methylprop-2-enoyl-CoA in the cytosol. Acyl CoA dehydrogenase  isobutyryl CoA (EC 1.3.99.2), encoded by WP_012389807.1.
- (R)-2,3-Dihydroxy-3-methylbutanoate → 3-Methyl-2-oxobutanoate + H2O in the cytosol. Dihydroxy-acid dehydratase (2,3-dihydroxy-3-methylbutanoate) (EC 4.2.1.9), encoded by WP_012390272.1.
- 3-Methyl-2-oxobutanoate + Acetyl-CoA + H2O → 3-Carboxy-3-hydroxy-4-methylpentanoate + CoA + H+ in the cytosol. 2-isopropylmalate synthase (EC 2.3.3.13), encoded by WP_012388109.1 or WP_012388282.1 or WP_012476286.1.
- 2-Isopropylmaleate + H2O ⇌ 3-Carboxy-3-hydroxy-4-methylpentanoate in the cytosol. 2-isopropylmalate hydratase (EC 4.2.1.33), encoded by (WP_012388224.1 and WP_012388611.1) or (WP_012388610.1 and WP_012388611.1).
- 2-Oxoglutarate + L-Valine ⇌ 3-Methyl-2-oxobutanoate + L-Glutamate in the cytosol. Valine transaminase (EC 2.6.1.6), encoded by WP_012390393.1.
- 3-Methyl-2-oxobutanoate + L-Alanine → Pyruvate + L-Valine in the cytosol. Valine-pyruvate aminotransferase (EC 2.6.1.66), encoded by WP_012387714.1.
- 2-Oxobutanoate + H+ + Pyruvate → (S)-2-Aceto-2-hydroxybutanoate + CO2 in the cytosol. 2-aceto-2-hydroxybutanoate synthase (EC 2.2.1.6), encoded by (WP_012387628.1 and WP_012389316.1) or (WP_012387809.1 and WP_012389316.1) or (WP_012389316.1 and WP_012476347.1).
- (S)-2-Aceto-2-hydroxybutanoate + H+ + NADPH ⇌ (R)-2,3-Dihydroxy-3-methylpentanoate + NADP+ in the cytosol. Ketol-acid reductoisomerase (2-Acetolactate) (EC 1.1.1.86), encoded by WP_012387727.1.
- (R)-2,3-Dihydroxy-3-methylpentanoate → (S)-3-Methyl-2-oxopentanoate + H2O in the cytosol. Dihydroxy-acid dehydratase (2,3-dihydroxy-3-methylpentanoate) (EC 4.2.1.9), encoded by WP_012390272.1.
- 2-Oxoglutarate + L-Isoleucine ⇌ (S)-3-Methyl-2-oxopentanoate + L-Glutamate in the cytosol. Isoleucine transaminase (EC 2.6.1.42), encoded by WP_012390393.1.
- 2-Oxoglutarate + L-Leucine ⇌ 4-Methyl-2-oxopentanoate + L-Glutamate in the cytosol. Leucine transaminase (EC 2.6.1.67), encoded by WP_012390393.1.
- 4-Methyl-2-oxopentanoate + L-Glutamate → 2-Oxoglutarate + L-Leucine in the cytosol. Leucine transaminase (irreversible) (EC 2.6.1.67), encoded by WP_012390393.1.
- H+ + 2 Pyruvate → (S)-2-Acetolactate + CO2 in the cytosol. Acetolactate synthase (EC 2.2.1.6), encoded by WP_012387628.1 or (WP_012387809.1 and WP_012389316.1) or (WP_012389316.1 and WP_012476347.1).
- (R)-2,3-Dihydroxy-3-methylbutanoate + NADP+ ⇌ (S)-2-Acetolactate + H+ + NADPH in the cytosol. Ketol-acid reductoisomerase (2,3-dihydroxy-3-methylbutanoate) (EC 1.1.1.86), encoded by WP_012387727.1.
- 3-Carboxy-2-hydroxy-4-methylpentanoate + NAD+ → 3-Carboxy-4-methyl-2-oxopentanoate + H+ + NADH in the cytosol. 3-isopropylmalate dehydrogenase (EC 1.1.1.85), encoded by WP_012389277.1.
- 3-Carboxy-4-methyl-2-oxopentanoate + H+ → 4-Methyl-2-oxopentanoate + CO2 in the cytosol. 2-Oxo-4-methyl-3-carboxypentanoate decarboxylation (EC 1.1.1.85), encoded by WP_012389277.1 (can also be spontaneous).
- 3-Carboxy-2-hydroxy-4-methylpentanoate ⇌ 2-Isopropylmaleate + H2O in the cytosol. 3-isopropylmalate dehydratase (EC 4.2.1.33), encoded by (WP_012388224.1 and WP_012388611.1) or (WP_012388610.1 and WP_012388611.1).
- L-Threonine → 2-Oxobutanoate + Ammonium in the cytosol. L-threonine deaminase (EC 4.3.1.19), encoded by WP_012388575.1.